L-methionine biosynthesis via de novo pathway in Candidatus Zinderia insecticola CARI

Class: Amino-acid biosynthesis. Proteins placed by automatic annotation (unreviewed entries).

Sub-pathway: O-succinyl-L-homoserine from L-homoserine
Step 1 of 1: homoserine O-succinyltransferase (EC 2.3.1.46). Genes: metX (ZICARI_042, E0TIP1)
  L-homoserine + succinyl-CoA = O-succinyl-L-homoserine + CoA [RHEA:22008]

Not placed at a step:
Other members. Genes: metE (ZICARI_228, E0TJ55)
